CTP biosynthesis via de novo pathway in Bifidobacterium scardovii

Class: Pyrimidine metabolism. Proteins placed by automatic annotation (unreviewed entries).

Sub-pathway: UDP from UMP (UMPK route)
Step 1 of 1: UMP kinase (EC 2.7.4.22). Genes: pyrH (BSCA_0983, A0A087DI15)
  UMP + ATP = UDP + ADP [RHEA:24400]

Sub-pathway: CTP from UDP
Step 2 of 2: CTP synthase (glutamine hydrolyzing) (EC 6.3.4.2). Genes: pyrG (BSCA_1399, A0A087DFS2)
  UTP + L-glutamine + ATP + H2O = CTP + L-glutamate + ADP + phosphate + 2 H(+) [RHEA:26426]
  L-glutamine + H2O = L-glutamate + NH4(+) [RHEA:15889]
  UTP + NH4(+) + ATP = CTP + ADP + phosphate + 2 H(+) [RHEA:16597]
